Gut microbiome atlas model msp_1064: Folate biosynthesis
Organism: unclassified Veillonellaceae (metagenomic species pangenome msp_1064)
8 reactions.
The model file names no subsystems; reactions are grouped by the subsystem or pathway that their identifiers have in BiGG, VMH, KEGG or MetaCyc, so a group may be only a fragment of its pathway.

- ATP + L-Glutamate + Tetrahydrofolate -> ADP + Phosphate + H+ + THF-L-glutamate in the cytosol. Tetrahydrofolate:L-glutamate gamma-ligase (ADP-forming) (EC 6.3.2.17), no gene assigned.
- 7,8-Dihydroneopterin 3'-triphosphate <-> H+ + Triphosphate + 6-Pyruvoyltetrahydropterin in the cytosol. 2-Amino-4-hydroxy-6-(erythro-1,2,3-trihydroxypropyl) (EC 4.2.3.12), no gene assigned.
- 3 H2O + 7,8-Dihydroneopterin 3'-triphosphate -> 3 Phosphate + 3 H+ + Dihydroneopterin in the cytosol. 2-Amino-4-hydroxy-6-(erythro-1,2,3-trihydroxypropyl) (EC 3.1.3.1), no gene assigned.
- Dihydroneopterin <-> Glycolaldehyde + 6-hydroxymethyl dihydropterin in the cytosol. 2-Amino-4-hydroxy-6-(D-erythro-1,2,3-trihydroxypropyl)-7,8- (EC 4.1.2.25), no gene assigned.
- ABEE + 6-hydroxymethyl dihydropterin -> H2O + Dihydropteroate in the cytosol. 2-Amino-4-hydroxy-6-hydroxymethyl-7,8-dihydropteridine:4- (EC 2.5.1.15), no gene assigned.
- ATP + L-Glutamate + Dihydropteroate -> ADP + Phosphate + H+ + Dihydrofolate in the cytosol. 7,8-dihydropteroate:L-glutamate ligase (ADP-forming) (EC 6.3.2.12, 6.3.2.17), no gene assigned.
- ATP + 6-hydroxymethyl dihydropterin -> AMP + 2-Amino-4-hydroxy-6-hydroxymethyl-7-8-dihydropteridinediphosphate in the cytosol. ATP:2-amino-4-hydroxy-6-hydroxymethyl-7,8-dihydropteridine (EC 2.7.6.3), no gene assigned.
- ABEE + 2-Amino-4-hydroxy-6-hydroxymethyl-7-8-dihydropteridinediphosphate -> PPi + Dihydropteroate in the cytosol. 2-Amino-4-hydroxy-6-hydroxymethyl-7,8-dihydropteridine- (EC 2.5.1.15), no gene assigned.